LOC106304317 targets
Brassica oleracea, PlantRegMap

Product: BES1/BZR1 homolog protein 2
Method: promoter motif matches that lie in conserved elements or pass the FunTFBS conservation filter

Targets with a functional binding site (FunTFBS) (165):
LOC106334909, LOC106335988, LOC106301832, LOC106342094, LOC106313826, LOC106335886, LOC106341284, LOC106323645, LOC106335116, LOC106327541, LOC106310001, LOC106313902, LOC106335990, LOC106306146, LOC106332837, LOC106326202, LOC106298411, LOC106315929, LOC106305865, LOC106333670, LOC106331713, LOC106329317, LOC106341832, LOC106310148, LOC106344064,
LOC106311275, LOC106331305, LOC106327064, LOC106305833, LOC106295961, LOC106333272, LOC106316223, LOC106315670, LOC106313653, LOC106322561, LOC106315569, LOC106296042, LOC106318281, LOC106327294, LOC106342192, LOC106294707, LOC106325449, LOC106312530, LOC106335287, LOC106331971, LOC106319782, LOC106294706, LOC106335456, LOC106342603, LOC106304979,
LOC106328110, LOC106321229, LOC106322872, LOC106334604, LOC106339986, LOC106332354, LOC106307741, LOC106342372, LOC106330477, LOC106300549, LOC106308283, LOC106343566, LOC106300386, LOC106300808, LOC106302204, LOC106341349, LOC106318720, LOC106311951, LOC106327707, LOC106304721, LOC106300337, LOC106307152, LOC106342086, LOC106317463, LOC106316655,
LOC106316340, LOC106337695, LOC106331515, LOC106315315, LOC106310581, LOC106313205, LOC106307141, LOC106295013, LOC106319340, LOC106300201, LOC106336038, LOC106306625, LOC106306250, LOC106316103, LOC106297083, LOC106319244, LOC106321579, LOC106301588, LOC106311741, LOC106306359, LOC106324066, LOC106337346, LOC106315445, LOC106304285, LOC106318502,
LOC106298637, LOC106335115, LOC106304447, LOC106294817, LOC106327741, LOC106333971, LOC106342604, LOC106322769, LOC106313422, LOC106331418, LOC106328990, LOC106324325, LOC106314307, LOC106315095, LOC106340751, LOC106317806, LOC106327646, LOC106341985, LOC106315511, LOC106312851, LOC106307274, LOC106300387, LOC106316177, LOC106304317, LOC106320201,
LOC106294951, LOC106335846, LOC106322682, LOC106329247, LOC106309710, LOC106296810, LOC106307014, LOC106301528, LOC106336963, LOC106342202, LOC106305980, LOC106344938, LOC106342085, LOC106319547, LOC106305480, LOC106305775, LOC106305671, LOC106325155, LOC106309448, LOC106342829, LOC106306790, LOC106298209, LOC106322542, LOC106305478, LOC106335780,
LOC106318067, LOC106313866, LOC106300807, LOC106343799, LOC106318245, LOC106295935, LOC106325286, LOC106296132, LOC106329180, LOC106305668, LOC106300403, LOC106316257, LOC106296547, LOC106335494, LOC106300471

Targets with a motif in a conserved element (357):
LOC106320255, LOC106296093, LOC106294267, LOC106303333, LOC106318028, LOC106317886, LOC106337564, LOC106334533, LOC106296040, LOC106294757, LOC106332182, LOC106327125, LOC106328049, LOC106311696, LOC106315702, LOC106311590, LOC106296013, LOC106318731, LOC106323463, LOC106294845, LOC106331437, LOC106293072, LOC106328999, LOC106310983, LOC106295007,
LOC106318942, LOC106339471, LOC106301297, LOC106329726, LOC106329080, LOC106341725, LOC106335050, LOC106315599, LOC106313098, LOC106334517, LOC106325056, LOC106335824, LOC106317924, LOC106297140, LOC106332139, LOC106307429, LOC106296404, LOC106300459, LOC106319732, LOC106299911, LOC106339435, LOC106340787, LOC106320214, LOC106327288, LOC106332849,
LOC106337010, LOC106328443, LOC106317574, LOC106294634, LOC106301241, LOC106296613, LOC106327508, LOC106326672, LOC106301636, LOC106315119, LOC106304934, LOC106328360, LOC106318477, LOC106336228, LOC106337498, LOC106326923, LOC106305697, LOC106327772, LOC106312429, LOC106326755, LOC106344982, LOC106317750, LOC106313146, LOC106318593, LOC106311572,
LOC106320132, LOC106328646, LOC106306688, LOC106321252, LOC106295009, LOC106343903, LOC106318383, LOC106311398, LOC106341636, LOC106294742, LOC106305251, LOC106335543, LOC106297403, LOC106317035, LOC106324552, LOC106323640, LOC106324700, LOC106300672, LOC106295842, LOC106329414, nad6, LOC106296711, LOC106305205, LOC106334950, LOC106294163,
LOC106317849, LOC106345060, LOC106333613, LOC106315538, LOC106313428, LOC106311459, LOC106300078, LOC106305707, LOC106301069, LOC106319024, LOC106336504, LOC106304630, LOC106335136, LOC106316541, LOC106300674, LOC106318428, LOC106337040, LOC106342860, LOC106318798, LOC106311715, LOC106301220, LOC106333589, LOC106295663, LOC106338806, LOC106299144,
LOC106309702, LOC106303512, LOC106312640, LOC106340428, LOC106342478, LOC106295347, LOC106337589, LOC106300160, LOC106300656, LOC106317923, LOC106300994, LOC106306072, LOC106319484, LOC106336278, LOC106296556, LOC106316259, LOC106338817, LOC106304757, LOC106342504, LOC106332881, LOC106337701, LOC106322443, LOC106339296, LOC106317798, LOC106304524,
LOC106327492, LOC106308867, LOC106317681, LOC106296928, LOC106315531, LOC106292365, LOC106299502, LOC106322840, LOC106342768, LOC106317918, LOC106293008, LOC106301485, orf135, LOC106293715, LOC106323087, LOC106319515, LOC106329077, LOC106312743, LOC106316642, LOC106317621, LOC106328093, LOC106312483, LOC106317535, LOC106301062, LOC106318818,
LOC106335808, LOC106318372, LOC106303506, LOC106296493, LOC106341597, LOC106329514, LOC106300827, LOC106311809, LOC106306014, LOC106313176, LOC106318208, LOC106310705, LOC106337590, LOC106295090, LOC106300086, LOC106314959, LOC106311568, LOC106295373, LOC106300182, LOC106336201, LOC106301561, LOC106333849, LOC106328745, LOC106302756, LOC106298737,
LOC106313119, LOC106335605, LOC106303474, LOC106313164, LOC106342358, LOC106324924, LOC106318941, LOC106323702, LOC106301754, LOC106340045, LOC106298157, LOC106320539, LOC106297084, LOC106342005, LOC106319200, LOC106297040, LOC106323637, LOC106309214, LOC106316920, LOC106292604, LOC106310776, LOC106304151, LOC106318712, LOC106341865, LOC106337385,
LOC106292747, LOC106327460, LOC106307460, LOC106328459, LOC106326526, LOC106302821, LOC106297054, LOC106299217, LOC106342375, LOC106296026, LOC106295948, LOC106328606, LOC106335645, LOC106339431, LOC106309170, LOC106343934, LOC106328550, LOC106337345, LOC106296526, LOC106315749, LOC106334620, LOC106307256, LOC106294117, LOC106311716, LOC106329013,
LOC106344769, LOC106306166, LOC106341799, LOC106317412, LOC106317980, LOC106315589, LOC106326442, LOC106310011, LOC106324638, LOC106339305, LOC106306939, LOC106294301, LOC106325521, LOC106339864, LOC106335896, LOC106340302, LOC106292302, LOC106296897, LOC106309211, LOC106319715, LOC106312258, LOC106339703, LOC106328253, LOC106316835, LOC106337964,
LOC106312441, LOC106309354, LOC106299821, LOC106341598, LOC106298579, LOC106316741, LOC106307534, LOC106310232, LOC106340916, LOC106317285, LOC106301089, LOC106296127, LOC106330241, LOC106335124, LOC106342025, LOC106293363, LOC106337167, LOC106297709, LOC106302274, LOC106333140, LOC106327944, LOC106331307, LOC106307007, LOC106311758, LOC106321254,
LOC106335809, LOC106343578, LOC106342573, LOC106316598, TRNAY-GUA, LOC106294980, TRNAK-UUU, LOC106309503, LOC106306028, LOC106336218, LOC106325377, LOC106329595, LOC106309659, LOC106294529, LOC106342704, LOC106318478, LOC106322720, LOC106343506, LOC106297867, LOC106320215, TRNAM-CAU, LOC106301362, LOC106332833, LOC106294590, LOC106339903,
LOC106293639, LOC106334089, LOC106299908, LOC106334970, LOC106342365, LOC106300179, LOC106344008, LOC106304717, LOC106322945, LOC106316758, LOC106323377, LOC106300838, LOC106294403, LOC106295163, LOC106299412, LOC106317839, LOC106297402, LOC106342892, LOC106308015, LOC106334891, LOC106327757, LOC106340182, LOC106310887, LOC106332389, LOC106326843,
LOC106312732, LOC106322761, LOC106343042, LOC106301389, LOC106323264, LOC106326359, LOC106328670
